Organism: Nocardia coubleae. Proteins placed by automatic annotation (unreviewed entries).

Member: diacylglycerol O-acyltransferase (EC 2.3.1.20). Genes: HGA10_05865 (A0A846W126), HGA10_08515 (A0A846W2W1), HGA10_13610 (A0A846W5J0), HGA10_21710 (A0A846W9I0)
  an acyl-CoA + a 1,2-diacyl-sn-glycerol = a triacyl-sn-glycerol + CoA [RHEA:10868]

Pathway: triacylglycerol biosynthesis (glycerolipid metabolism) in Nocardia coubleae.
